Organism: Probosciger aterrimus. Proteins placed by automatic annotation (unreviewed entries).

Member: aldose 1-epimerase (EC 5.1.3.3). Genes: Galm (PROATE_R07749, A0A7K5FEM6)
  alpha-D-glucose = beta-D-glucose [RHEA:10264]
  alpha-D-galactose = beta-D-galactose [RHEA:28675]
Member: hexokinase (EC 2.7.1.1); glucokinase (EC 2.7.1.2). Genes: Hk1_1 (PROATE_R07258, A0A7K5EYW9)
  D-glucose + ATP = D-glucose 6-phosphate + ADP + H(+) [RHEA:17825]
  a D-hexose + ATP = a D-hexose 6-phosphate + ADP + H(+) [RHEA:22740]
Member: hexokinase (EC 2.7.1.1); glucokinase (EC 2.7.1.2). Genes: Hk1_0 (PROATE_R07253, A0A7K5EZ44), Hk2 (PROATE_R07971, A0A7K5FWU8)
  D-glucose + ATP = D-glucose 6-phosphate + ADP + H(+) [RHEA:17825]
  a D-hexose + ATP = a D-hexose 6-phosphate + ADP + H(+) [RHEA:22740]
  D-fructose + ATP = D-fructose 6-phosphate + ADP + H(+) [RHEA:16125]
Member: hexokinase (EC 2.7.1.1); glucokinase (EC 2.7.1.2). Genes: Hk3 (PROATE_R04558, A0A7K5F7Y3), Gck (PROATE_R06836, A0A7K5FZH7)
  D-glucose + ATP = D-glucose 6-phosphate + ADP + H(+) [RHEA:17825]
  a D-hexose + ATP = a D-hexose 6-phosphate + ADP + H(+) [RHEA:22740]
  D-fructose + ATP = D-fructose 6-phosphate + ADP + H(+) [RHEA:16125]
  D-mannose + ATP = D-mannose 6-phosphate + ADP + H(+) [RHEA:11028]

Pathway: hexose metabolism (carbohydrate metabolism) in Probosciger aterrimus.
